Organism: Frischella perrara. Proteins placed by automatic annotation (unreviewed entries).

Sub-pathway: L-tryptophan from chorismate
Step 1 of 5: anthranilate synthase (EC 4.1.3.27). Genes: FPB0191_02294 (A0A0A7S5G7)
  chorismate + L-glutamine = anthranilate + pyruvate + L-glutamate + H(+) [RHEA:21732]
Step 2 of 5: anthranilate phosphoribosyltransferase (EC 2.4.2.18). Genes: trpD (FPB0191_02295, A0A0A7S3U5)
  N-(5-phospho-beta-D-ribosyl)anthranilate + diphosphate = 5-phospho-alpha-D-ribose 1-diphosphate + anthranilate [RHEA:11768]
Step 4 of 5: indole-3-glycerol-phosphate synthase (EC 4.1.1.48); phosphoribosylanthranilate isomerase (EC 5.3.1.24). Genes: trpC (FPB0191_02296, A0A0A7S3M9)
  1-(2-carboxyphenylamino)-1-deoxy-D-ribulose 5-phosphate + H(+) = (1S,2R)-1-C-(indol-3-yl)glycerol 3-phosphate + CO2 + H2O [RHEA:23476]
  N-(5-phospho-beta-D-ribosyl)anthranilate = 1-(2-carboxyphenylamino)-1-deoxy-D-ribulose 5-phosphate [RHEA:21540]
Step 5 of 5: tryptophan synthase (EC 4.2.1.20). Genes: trpB (FPB0191_02297, A0A0A7S3I0), trpA (FPB0191_02298, A0A0A7S9T6)
  (1S,2R)-1-C-(indol-3-yl)glycerol 3-phosphate + L-serine = D-glyceraldehyde 3-phosphate + L-tryptophan + H2O [RHEA:10532]

Pathway: L-tryptophan biosynthesis (amino-acid biosynthesis) in Frischella perrara.
